S-adenosyl-L-methionine biosynthesis in Streptomyces lasalocidi

Class: Amino-acid biosynthesis. Proteins placed by automatic annotation (unreviewed entries).

Sub-pathway: S-adenosyl-L-methionine from L-methionine
Step 1 of 1: methionine adenosyltransferase (EC 2.5.1.6). Genes: metK (E4U91_06180, A0A4U5WEN0)
  L-methionine + ATP + H2O = S-adenosyl-L-methionine + phosphate + diphosphate [RHEA:21080]
